FAD biosynthesis in Corynebacterium anserum

Class: Cofactor biosynthesis. Proteins placed by automatic annotation (unreviewed entries).

Sub-pathway: FAD from FMN
Step 1 of 1: FAD synthase (EC 2.7.7.2); riboflavin kinase (EC 2.7.1.26). Genes: GP473_05270 (A0A7G7YNS5)
  FMN + ATP + H(+) = FAD + diphosphate [RHEA:17237]
  riboflavin + ATP = FMN + ADP + H(+) [RHEA:14357]
